Organism: Thiothrix caldifontis. Proteins placed by automatic annotation (unreviewed entries).

Member: glycine hydroxymethyltransferase (EC 2.1.2.1). Genes: glyA (SAMN05660964_00840, A0A1H3Y9B8)
  (6R)-5,10-methylene-5,6,7,8-tetrahydrofolate + glycine + H2O = (6S)-5,6,7,8-tetrahydrofolate + L-serine [RHEA:15481]
Member: methylenetetrahydrofolate reductase (NADH) (EC 1.5.1.54); methylenetetrahydrofolate reductase [NAD(P)H] (EC 1.5.1.20). Genes: SAMN05660964_00387 (A0A1H3WE72)
  (6S)-5-methyl-5,6,7,8-tetrahydrofolate + NAD(+) = (6R)-5,10-methylene-5,6,7,8-tetrahydrofolate + NADH + H(+) [RHEA:19821]
Member: methylenetetrahydrofolate dehydrogenase (NADP(+)) (EC 1.5.1.5); methenyltetrahydrofolate cyclohydrolase (EC 3.5.4.9). Genes: folD (SAMN05660964_03584, A0A1H4GPG1)
  (6R)-5,10-methylene-5,6,7,8-tetrahydrofolate + NADP(+) = (6R)-5,10-methenyltetrahydrofolate + NADPH [RHEA:22812]
  (6R)-5,10-methenyltetrahydrofolate + H2O = (6R)-10-formyltetrahydrofolate + H(+) [RHEA:23700]

Pathway: tetrahydrofolate interconversion (one-carbon metabolism) in Thiothrix caldifontis.
